Clusters of the STRING functional association network
Organism: Oryza punctata

Mixed, incl. Heme oxidation, and Ferritin: A0A0E0JPM7, A0A0E0JQX5, A0A0E0JTL6, A0A0E0KCK5, A0A0E0KEM8, A0A0E0L4C3, A0A0E0LBL6, A0A0E0LD98, A0A0E0MBJ0, A0A0E0MIP3, A0A0E0ML40
Heme oxidation, and Ferritin: A0A0E0JTL6, A0A0E0KEM8, A0A0E0L4C3, A0A0E0LBL6, A0A0E0LD98, A0A0E0MIP3
Ascorbate and aldarate metabolism: A0A0E0JMM1, A0A0E0JQ97, A0A0E0JUX5, A0A0E0K103, A0A0E0K471, A0A0E0K472, A0A0E0KC91, A0A0E0KFL1, A0A0E0KPE7, A0A0E0KQV2, A0A0E0KUR9, A0A0E0KXS1, A0A0E0L3Z3, A0A0E0L9P8, A0A0E0LCS9, A0A0E0LCT1, A0A0E0LQ60, A0A0E0LQL7, A0A0E0LR90, A0A0E0LX05, A0A0E0LXQ0, A0A0E0LXX2, A0A0E0M0F7, A0A0E0M349, A0A0E0M3X6, A0A0E0M4P0, A0A0E0MCC7, A0A0E0MJI6, A0A0E0MKA5, A0A0E0MLW0
Class I peroxidase, and Monodehydroascorbate reductase (NADH) activity: A0A0E0JQ97, A0A0E0K103, A0A0E0K471, A0A0E0K472, A0A0E0KC91, A0A0E0KFL1, A0A0E0KQV2, A0A0E0KUR9, A0A0E0KXS1, A0A0E0L3Z3, A0A0E0L9P8, A0A0E0LCS9, A0A0E0LCT1, A0A0E0LQ60, A0A0E0LQL7, A0A0E0LR90, A0A0E0LX05, A0A0E0LXQ0, A0A0E0LXX2, A0A0E0M3X6, A0A0E0M4P0, A0A0E0MCC7, A0A0E0MJI6, A0A0E0MKA5, A0A0E0MLW0
Mixed, incl. Monodehydroascorbate reductase (NADH) activity, and D-arabinono-1,4-lactone oxidase: A0A0E0JQ97, A0A0E0K471, A0A0E0K472, A0A0E0KFL1, A0A0E0KQV2, A0A0E0L3Z3, A0A0E0LCS9, A0A0E0LCT1, A0A0E0LQ60, A0A0E0LQL7, A0A0E0LXQ0, A0A0E0LXX2, A0A0E0M4P0, A0A0E0MCC7, A0A0E0MJI6, A0A0E0MKA5
Mixed, incl. Monodehydroascorbate reductase (NADH) activity, and Ascorbate oxidase, third cupredoxin domain: A0A0E0JQ97, A0A0E0K471, A0A0E0KFL1, A0A0E0KQV2, A0A0E0LCS9, A0A0E0LCT1, A0A0E0LXQ0, A0A0E0LXX2, A0A0E0M4P0, A0A0E0MCC7
Ascorbate oxidase, third cupredoxin domain, and Monodehydroascorbate reductase (NADH) activity: A0A0E0JQ97, A0A0E0LCS9, A0A0E0LCT1, A0A0E0LXX2, A0A0E0M4P0
Galactonolactone dehydrogenase, and L-ascorbate peroxidase activity: A0A0E0K472, A0A0E0L3Z3, A0A0E0LQ60, A0A0E0MJI6, A0A0E0MKA5
Ascorbate glutathione cycle, and Class I peroxidase: A0A0E0K103, A0A0E0KC91, A0A0E0KUR9, A0A0E0KXS1, A0A0E0L9P8, A0A0E0LR90
Mixed, incl. Large ribosomal RNA subunit accumulation protein YceD, and Transcription factor RKD-like: A0A0E0K7B5, A0A0E0KVT6, A0A0E0LMW6, A0A0E0M1L9, A0A0E0M1M2, A0A0E0M1T2
Lipid binding protein BPI/LBP, and Serine incorporator (Serinc): A0A0E0K576, A0A0E0K5A0, A0A0E0K663, A0A0E0LAX3, A0A0E0M2N2
Glutathione oxidoreductase activity, and Actin filament bundle: A0A0E0JG42, A0A0E0JJI4, A0A0E0JLR5, A0A0E0JQJ1, A0A0E0JRT3, A0A0E0JX58, A0A0E0K4I2, A0A0E0K593, A0A0E0K8R7, A0A0E0K9C5, A0A0E0KDX1, A0A0E0KGV8, A0A0E0KQB4, A0A0E0KVU7, A0A0E0L1A7, A0A0E0L3P1, A0A0E0L9K3, A0A0E0LDM2, A0A0E0LE93, A0A0E0LHD0, A0A0E0LM12, A0A0E0LPB9, A0A0E0LQC4, A0A0E0LRS0, A0A0E0M7Z7, A0A0E0MAW8, A0A0E0MDF9, A0A0E0MDH7
Glutathione oxidoreductase activity, and Actin filament bundle: A0A0E0JG42, A0A0E0JJI4, A0A0E0JLR5, A0A0E0JQJ1, A0A0E0JRT3, A0A0E0JX58, A0A0E0K4I2, A0A0E0K593, A0A0E0K9C5, A0A0E0KDX1, A0A0E0KGV8, A0A0E0L1A7, A0A0E0L3P1, A0A0E0L9K3, A0A0E0LDM2, A0A0E0LE93, A0A0E0LHD0, A0A0E0LM12, A0A0E0LPB9, A0A0E0MDF9
Mixed, incl. Actin filament, and TLC ATP/ADP transporter: A0A0E0JG42, A0A0E0JJI4, A0A0E0JLR5, A0A0E0JQJ1, A0A0E0JX58, A0A0E0K4I2, A0A0E0K9C5, A0A0E0KGV8, A0A0E0L1A7, A0A0E0L3P1, A0A0E0L9K3, A0A0E0MDF9
Actin filament, and TLC ATP/ADP transporter: A0A0E0JG42, A0A0E0JJI4, A0A0E0JLR5, A0A0E0JX58, A0A0E0K4I2, A0A0E0L1A7, A0A0E0L9K3
Mixed, incl. STI1/HOP, DP domain, and Protein EMSY-LIKE, plant: A0A0E0KVU7, A0A0E0LQC4, A0A0E0LRS0, A0A0E0M7Z7, A0A0E0MAW8, A0A0E0MDH7
Mixed, incl. Peptidase S9, prolyl oligopeptidase, catalytic domain, and Peptidase M16, C-terminal: A0A0E0JK46, A0A0E0JP56, A0A0E0JPI2, A0A0E0K3A0, A0A0E0K4K6, A0A0E0K5I3, A0A0E0K5J2, A0A0E0K7A5, A0A0E0K8W7, A0A0E0KB54, A0A0E0KCS3, A0A0E0KDF5, A0A0E0KE45, A0A0E0KEG1, A0A0E0KNF7, A0A0E0L7T4, A0A0E0L8G0, A0A0E0L8N3, A0A0E0L9B2, A0A0E0L9B4, A0A0E0LDN8, A0A0E0LE04, A0A0E0LEV9, A0A0E0LFZ3, A0A0E0LL00, A0A0E0LME8, A0A0E0LPU2, A0A0E0LQ20, A0A0E0LTA3, A0A0E0LV16, A0A0E0LWF6, A0A0E0LYL8, A0A0E0M1Y3, A0A0E0M2F4, A0A0E0M6R4, A0A0E0M7N8, A0A0E0MBQ9, A0A0E0MCM6, A0A0E0MFE6, A0A0E0MG34, A0A0E0ML91
Peptidase M16, C-terminal, and Peptidase S9, prolyl oligopeptidase, catalytic domain: A0A0E0JK46, A0A0E0JPI2, A0A0E0K3A0, A0A0E0K5I3, A0A0E0K7A5, A0A0E0K8W7, A0A0E0KB54, A0A0E0KDF5, A0A0E0L7T4, A0A0E0L9B4, A0A0E0LDN8, A0A0E0LEV9, A0A0E0LFZ3, A0A0E0LME8, A0A0E0LYL8, A0A0E0M1Y3, A0A0E0M7N8, A0A0E0MFE6
Peptidase S9, prolyl oligopeptidase, catalytic domain, and Peptidase M16, C-terminal: A0A0E0JPI2, A0A0E0K3A0, A0A0E0K5I3, A0A0E0K7A5, A0A0E0KB54, A0A0E0KDF5, A0A0E0L9B4, A0A0E0LDN8, A0A0E0LEV9, A0A0E0LFZ3, A0A0E0LYL8, A0A0E0M1Y3, A0A0E0M7N8
Peptidase M3A/M3B, and Peptidase M16, middle/third domain: A0A0E0JPI2, A0A0E0K5I3, A0A0E0K7A5, A0A0E0KDF5, A0A0E0LEV9
Mixed, incl. Dipeptidyl-peptidase activity, and Peptidase S9, prolyl oligopeptidase, catalytic domain: A0A0E0JP56, A0A0E0K4K6, A0A0E0K5J2, A0A0E0KCS3, A0A0E0KEG1, A0A0E0KNF7, A0A0E0L8G0, A0A0E0L8N3, A0A0E0L9B2, A0A0E0LE04, A0A0E0LL00, A0A0E0LPU2, A0A0E0LQ20, A0A0E0LV16, A0A0E0LWF6, A0A0E0M6R4, A0A0E0MBQ9, A0A0E0MCM6, A0A0E0MG34, A0A0E0ML91
Dipeptidyl-peptidase activity, and Peptidase S9, prolyl oligopeptidase, catalytic domain: A0A0E0JP56, A0A0E0K4K6, A0A0E0KCS3, A0A0E0L8N3, A0A0E0L9B2, A0A0E0LE04, A0A0E0LQ20, A0A0E0LV16, A0A0E0MCM6, A0A0E0MG34, A0A0E0ML91
Mixed, incl. Peptidase M24B, X-Pro dipeptidase/aminopeptidase P, conserved site, and Protein WVD2-like 7: A0A0E0K4K6, A0A0E0L8N3, A0A0E0L9B2, A0A0E0MG34, A0A0E0ML91
Mixed, incl. Golgi to vacuole transport, and Quinoprotein amine dehydrogenase, beta chain-like: A0A0E0K5J2, A0A0E0KEG1, A0A0E0KNF7, A0A0E0L8G0, A0A0E0LL00, A0A0E0LPU2, A0A0E0LWF6, A0A0E0M6R4, A0A0E0MBQ9
LexA/Signal peptidase-like superfamily, and Plant galacturonosyltransferase GAUT: A0A0E0JY83, A0A0E0K778, A0A0E0K8S7, A0A0E0KD99, A0A0E0KJE9, A0A0E0KM07, A0A0E0KMN9, A0A0E0KXA6, A0A0E0L0V9, A0A0E0L3Z0, A0A0E0LAC5, A0A0E0LPV6, A0A0E0M1Y1, A0A0E0M4D4, CYN, A0A0E0MBW4, A0A0E0MBY3, A0A0E0MHA9, A0A0E0MJ20, A0A0E0MM02
Mixed, incl. Signal peptidase complex, and Peptidase S26: A0A0E0K778, A0A0E0KM07, A0A0E0L0V9, A0A0E0L3Z0, A0A0E0LAC5, A0A0E0LPV6, A0A0E0M4D4, CYN, A0A0E0MBW4, A0A0E0MBY3, A0A0E0MHA9, A0A0E0MM02
Signal peptidase complex, and Lambda repressor-like, DNA-binding domain superfamily: A0A0E0K778, A0A0E0L0V9, A0A0E0L3Z0, A0A0E0M4D4, CYN, A0A0E0MM02
Peptidase S26A, signal peptidase I, conserved site: A0A0E0JY83, A0A0E0KJE9, A0A0E0KXA6, A0A0E0M1Y1, A0A0E0MJ20
Mixed, incl. FCERI mediated MAPK activation, and WRC domain: A0A0E0JLV0, A0A0E0JN65, A0A0E0JQ99, A0A0E0JYE2, A0A0E0JYE3, A0A0E0JZV7, A0A0E0JZV8, A0A0E0K234, A0A0E0KBK5, A0A0E0KIN1, A0A0E0KMJ2, A0A0E0KS52, A0A0E0KSB9, A0A0E0KWR9, A0A0E0L127, A0A0E0L1B1, A0A0E0LA91, A0A0E0LEY3, A0A0E0LHB8, A0A0E0LKL9, A0A0E0LLY7, A0A0E0LMY7, A0A0E0LNT3, A0A0E0LT54, A0A0E0LVF3, A0A0E0M3W6, A0A0E0M597, A0A0E0M711, A0A0E0M857, A0A0E0MDQ7, A0A0E0MF80
FCERI mediated MAPK activation, and AGC-kinase, C-terminal: A0A0E0JQ99, A0A0E0JZV7, A0A0E0JZV8, A0A0E0K234, A0A0E0KMJ2, A0A0E0KS52, A0A0E0L127, A0A0E0L1B1, A0A0E0LLY7, A0A0E0LNT3, A0A0E0LT54, A0A0E0LVF3, A0A0E0M597, A0A0E0M711, A0A0E0M857, A0A0E0MF80
WRC domain, and FCERI mediated MAPK activation: A0A0E0JZV7, A0A0E0JZV8, A0A0E0KMJ2, A0A0E0L1B1, A0A0E0M857
AGC-kinase, C-terminal, and Receptor-like serine/threonine-protein kinase At4g25390-like: A0A0E0K234, A0A0E0KS52, A0A0E0LT54, A0A0E0LVF3, A0A0E0M711
Mixed, incl. FCERI mediated MAPK activation, and Zinc chaperone CobW-like, C-terminal: A0A0E0JLV0, A0A0E0JN65, A0A0E0JYE2, A0A0E0JYE3, A0A0E0KIN1, A0A0E0KSB9, A0A0E0KWR9, A0A0E0LA91, A0A0E0LEY3, A0A0E0LHB8, A0A0E0LKL9, A0A0E0LMY7, A0A0E0M3W6, A0A0E0MDQ7
Mixed, incl. Zinc chaperone CobW-like, C-terminal, and (1->3)-beta-D-glucan binding: A0A0E0JLV0, A0A0E0KSB9, A0A0E0LHB8, A0A0E0LKL9, A0A0E0LMY7
Thaumatin, conserved site, and Cysteine-rich secretory protein-related: A0A0E0JN65, A0A0E0JYE2, A0A0E0KIN1, A0A0E0LEY3, A0A0E0M3W6
Amino acid transporter, transmembrane domain, and Metal-nicotianamine transporter YSL-like: A0A0E0JG57, A0A0E0JQJ4, A0A0E0JR74, A0A0E0JR86, A0A0E0JRS1, A0A0E0JRV2, A0A0E0JUN1, A0A0E0JUN2, A0A0E0JZU4, A0A0E0K003, A0A0E0K004, A0A0E0K2Q4, A0A0E0K324, A0A0E0K4L6, A0A0E0KB68, A0A0E0KPV4, A0A0E0KRB9, A0A0E0KRR7, A0A0E0KS70, A0A0E0KSZ2, A0A0E0KSZ3, A0A0E0KSZ4, A0A0E0KTD5, A0A0E0KTD7, A0A0E0KTP7, A0A0E0KTW9, A0A0E0KW87, A0A0E0KWQ6, A0A0E0L021, A0A0E0L076, A0A0E0L0M9, A0A0E0L2Q5, A0A0E0L365, A0A0E0L9L7, A0A0E0L9L8, A0A0E0L9P5, A0A0E0LCL3, A0A0E0LCL4, A0A0E0LGS2, A0A0E0LNE3, A0A0E0LZG6, A0A0E0LZZ6, A0A0E0M5H3, A0A0E0M959, A0A0E0MCW1, A0A0E0MDB1, A0A0E0MDE0, A0A0E0MDF8, A0A0E0MEK4, A0A0E0MHC5, A0A0E0MKB1, A0A0E0MKB5, A0A0E0MKB6, A0A0E0MKJ2, A0A0E0ML13, A0A0E0MM92, A0A0E0MMB7, A0A0E0MMQ9, A0A0E0MMR0, A0A0E0MMR2
Amino acid transporter, transmembrane domain, and Metal-nicotianamine transporter YSL-like: A0A0E0JG57, A0A0E0JQJ4, A0A0E0JR74, A0A0E0JR86, A0A0E0JRV2, A0A0E0JUN1, A0A0E0JUN2, A0A0E0JZU4, A0A0E0K2Q4, A0A0E0K4L6, A0A0E0KB68, A0A0E0KPV4, A0A0E0KRB9, A0A0E0KRR7, A0A0E0KS70, A0A0E0KSZ2, A0A0E0KSZ3, A0A0E0KSZ4, A0A0E0KTD5, A0A0E0KTD7, A0A0E0KTW9, A0A0E0KW87, A0A0E0KWQ6, A0A0E0L021, A0A0E0L076, A0A0E0L0M9, A0A0E0L2Q5, A0A0E0L365, A0A0E0L9L7, A0A0E0L9L8, A0A0E0L9P5, A0A0E0LCL3, A0A0E0LCL4, A0A0E0LGS2, A0A0E0LNE3, A0A0E0LZG6, A0A0E0LZZ6, A0A0E0M5H3, A0A0E0M959, A0A0E0MCW1, A0A0E0MDE0, A0A0E0MDF8, A0A0E0MHC5, A0A0E0MKB5, A0A0E0MKB6, A0A0E0MKJ2, A0A0E0ML13, A0A0E0MM92, A0A0E0MMB7, A0A0E0MMQ9, A0A0E0MMR0, A0A0E0MMR2
Metal-nicotianamine transporter YSL-like, and Transmembrane amino acid transporter protein: A0A0E0JG57, A0A0E0JQJ4, A0A0E0JR86, A0A0E0JRV2, A0A0E0JUN2, A0A0E0JZU4, A0A0E0K2Q4, A0A0E0K4L6, A0A0E0KPV4, A0A0E0KRR7, A0A0E0KS70, A0A0E0KSZ2, A0A0E0KSZ3, A0A0E0KSZ4, A0A0E0KTD5, A0A0E0KTD7, A0A0E0KW87, A0A0E0KWQ6, A0A0E0L076, A0A0E0L0M9, A0A0E0L2Q5, A0A0E0LCL3, A0A0E0LGS2, A0A0E0MDE0, A0A0E0MDF8, A0A0E0MHC5, A0A0E0MKB5, A0A0E0MKB6, A0A0E0MM92, A0A0E0MMQ9, A0A0E0MMR0, A0A0E0MMR2
Metal-nicotianamine transporter YSL-like, and Transmembrane amino acid transporter protein: A0A0E0JG57, A0A0E0JQJ4, A0A0E0JR86, A0A0E0JRV2, A0A0E0JZU4, A0A0E0K2Q4, A0A0E0K4L6, A0A0E0KPV4, A0A0E0KRR7, A0A0E0KS70, A0A0E0KSZ2, A0A0E0KSZ3, A0A0E0KTD7, A0A0E0KW87, A0A0E0KWQ6, A0A0E0L076, A0A0E0L0M9, A0A0E0L2Q5, A0A0E0LCL3, A0A0E0MDE0, A0A0E0MDF8, A0A0E0MHC5, A0A0E0MKB6, A0A0E0MMQ9, A0A0E0MMR0, A0A0E0MMR2
Mixed, incl. Metal-nicotianamine transporter YSL-like, and Ureide permease: A0A0E0JG57, A0A0E0JQJ4, A0A0E0JR86, A0A0E0JRV2, A0A0E0JZU4, A0A0E0KPV4, A0A0E0KRR7, A0A0E0KS70, A0A0E0KSZ3, A0A0E0KWQ6, A0A0E0L076, A0A0E0L0M9, A0A0E0LCL3, A0A0E0MDE0, A0A0E0MDF8, A0A0E0MHC5, A0A0E0MKB6, A0A0E0MMQ9, A0A0E0MMR0, A0A0E0MMR2
